Biotin metabolism - Bilophila wadsworthia
KEGG pathway bws00780
Organism: Bilophila wadsworthia (Prokaryotes > Bacteria > Thermodesulfobacteriota > Bilophila)
The steps and any description are KEGG's general ones. This genome's genes are matched to them by orthology.
Only part of this genome's gene assignments is listed here.
Class: Metabolism > Metabolism of cofactors and vitamins

[Reactions]
- Malonyl-[acp] methyl ester => 3-Ketoglutaryl-[acp] methyl ester. Malonyl-[acp] methyl ester + Malonyl-[acyl-carrier protein] <=> 3-Ketoglutaryl-[acp] methyl ester + CO2 + Acyl-carrier protein (R10115, EC 2.3.1.179). Catalysed by 3-oxoacyl-[acyl-carrier-protein] synthase II: WCP94_002503.
- 3-Ketoglutaryl-[acp] methyl ester => 3-Hydroxyglutaryl-[acp] methyl ester. 3-Ketoglutaryl-[acp] methyl ester + NADPH + H+ <=> 3-Hydroxyglutaryl-[acp] methyl ester + NADP+ (R10116, EC 1.1.1.100). Catalysed by 3-oxoacyl-[acyl-carrier protein] reductase: WCP94_004456.
- Glutaryl-[acp] methyl ester => 3-Ketopimeloyl-[acp] methyl ester. Glutaryl-[acp] methyl ester + Malonyl-[acyl-carrier protein] <=> 3-Ketopimeloyl-[acp] methyl ester + CO2 + Acyl-carrier protein (R10119, EC 2.3.1.179). Catalysed by 3-oxoacyl-[acyl-carrier-protein] synthase II: WCP94_002503.
- 3-Ketopimeloyl-[acp] methyl ester => 3-Hydroxypimeloyl-[acp] methyl ester. 3-Ketopimeloyl-[acp] methyl ester + NADPH + H+ <=> 3-Hydroxypimeloyl-[acp] methyl ester + NADP+ (R10120, EC 1.1.1.100). Catalysed by 3-oxoacyl-[acyl-carrier protein] reductase: WCP94_004456.
- Pimeloyl-[acyl-carrier protein] => 8-Amino-7-oxononanoate. Pimeloyl-[acyl-carrier protein] + L-Alanine <=> 8-Amino-7-oxononanoate + Acyl-carrier protein + CO2 (R10124, EC 2.3.1.47). Catalysed by 8-amino-7-oxononanoate synthase: WCP94_003027.
- Pimeloyl-CoA => 8-Amino-7-oxononanoate. Pimeloyl-CoA + L-Alanine <=> 8-Amino-7-oxononanoate + CoA + CO2 (R03210, EC 2.3.1.47). Catalysed by 8-amino-7-oxononanoate synthase: WCP94_003027.
